# Lysine degradation - Hyphococcus flavus
KEGG pathway hfl00310
Organism: Hyphococcus flavus (Prokaryotes > Bacteria > Alphaproteobacteria > Hyphococcus)
Derived from the reference map by orthology, which does not show that the pathway is active here.
Class: Metabolism > Amino acid metabolism

Reactions
5-Aminopentanoate <=> 5-Oxopentanoate. 5-Aminopentanoate + 2-Oxoglutarate <=> 5-Oxopentanoate + L-Glutamate (R02274, EC 2.6.1.48). Catalysed by 4-aminobutyrate aminotransferase / (S)-3-amino-2-methylpropionate transaminase / 5-aminovalerate transaminase: gabT (PUV54_14630).
5-Oxopentanoate <=> Glutarate. 5-Oxopentanoate + NAD+ + H2O <=> Glutarate + NADH + H+ (R02401, EC 1.2.1.20). Catalysed by succinate-semialdehyde dehydrogenase / glutarate-semialdehyde dehydrogenase: PUV54_09250, PUV54_15000.
Glutaryl-CoA => Crotonoyl-CoA. Glutaryl-CoA + Electron-transferring flavoprotein <=> Crotonoyl-CoA + Reduced electron-transferring flavoprotein + CO2 (R02488, EC 1.3.8.6). Catalysed by glutaryl-CoA dehydrogenase: PUV54_13290.
Crotonoyl-CoA => (S)-3-Hydroxybutanoyl-CoA. (S)-3-Hydroxybutanoyl-CoA <=> Crotonoyl-CoA + H2O (R03026, EC 4.2.1.17). Catalysed by enoyl-CoA hydratase: PUV54_12685; 3-hydroxyacyl-CoA dehydrogenase / enoyl-CoA hydratase / 3-hydroxybutyryl-CoA epimerase: PUV54_15395.
(S)-3-Hydroxybutanoyl-CoA <=> Acetoacetyl-CoA. (S)-3-Hydroxybutanoyl-CoA + NAD+ <=> Acetoacetyl-CoA + NADH + H+ (R01975, EC 1.1.1.35). Catalysed by 3-hydroxyacyl-CoA dehydrogenase / enoyl-CoA hydratase / 3-hydroxybutyryl-CoA epimerase: PUV54_15395.
Acetoacetyl-CoA => Acetyl-CoA. 2 Acetyl-CoA <=> CoA + Acetoacetyl-CoA (R00238, EC 2.3.1.9). Catalysed by acetyl-CoA C-acetyltransferase: PUV54_03845, PUV54_05085, PUV54_13275, PUV54_15400.
L-Lysine <=> D-Lysine (R00460, EC 5.1.1.10). Catalysed by amino-acid racemase: PUV54_16240.
L-2-Aminoadipate 6-semialdehyde <=> L-2-Aminoadipate (R13037). Catalysed by L-aminoadipate-semialdehyde dehydrogenase: PUV54_14005.
[Dihydrolipoyllysine-residue succinyltransferase] S-glutaryldihydrolipoyllysine => Glutaryl-CoA. Glutaryl-CoA + Enzyme N6-(dihydrolipoyl)lysine <=> CoA + [Dihydrolipoyllysine-residue succinyltransferase] S-glutaryldihydrolipoyllysine (R02571, EC 2.3.1.61). Catalysed by 2-oxoglutarate dehydrogenase E2 component (dihydrolipoamide succinyltransferase): odhB (PUV54_04405), PUV54_09420.
Enzyme N6-(dihydrolipoyl)lysine => Enzyme N6-(lipoyl)lysine. Enzyme N6-(dihydrolipoyl)lysine + NAD+ <=> Enzyme N6-(lipoyl)lysine + NADH + H+ (R07618, EC 1.8.1.4). Catalysed by dihydrolipoyl dehydrogenase: lpdA (PUV54_04400), lpdA (PUV54_10610), lpdA (PUV54_14255).
D-Lysine <=> 6-Amino-2-oxohexanoate. D-Lysine + 2-Oxo acid <=> 6-Amino-2-oxohexanoate + D-Amino acid (R02851, EC 2.6.1.21). Catalysed by D-alanine transaminase: PUV54_12585.
4-Trimethylammoniobutanal => 4-Trimethylammoniobutanoate. 4-Trimethylammoniobutanal + NAD+ + H2O <=> 4-Trimethylammoniobutanoate + NADH + H+ (R03283, EC 1.2.1.3). Catalysed by aldehyde dehydrogenase (NAD+): PUV54_09115, PUV54_09380.
